benzoyl-CoA degradation I (aerobic) in Paragemmobacter aquarius
Subsystem of Gemmobacter-aquarius (paromita98/RECONSTRUCTION-OF-GENOME-SCALE-METABOLIC-MODEL), a genome-scale metabolic model of Paragemmobacter aquarius. It holds 42 reactions and 1 gene.

- CoA + 3-Oxoadipyl-CoA → Acetyl-CoA + Succinyl-CoA in the cytosol. Succinyl-CoA:acetyl-CoA C-acyltransferase (EC 2.3.1.9, 2.3.1.16), no gene assigned. KEGG R00829; MetaNetX MNXR94967.
- NAD + (S)-3-Hydroxybutyryl-CoA ⇌ H+ + NADH + Acetoacetyl-CoA in the cytosol. (S)-3-Hydroxybutanoyl-CoA:NAD+ oxidoreductase (EC 1.1.1.35), encoded by NZ_CP028918_1_3273665_3275830. KEGG R01975; MetaNetX MNXR100541.
- 3-Hydroxypropanoyl-CoA ⇌ H2O + Acrylyl-CoA in the cytosol. 3-Hydroxypropionyl-CoA hydro-lyase (EC 4.2.1.17), encoded by NZ_CP028918_1_3273665_3275830. KEGG R03045; MetaNetX MNXR100691.
- 3-Hydroxyisovaleryl-CoA ⇌ H2O + H+ + Dimethylacryloyl-CoA in the cytosol. 3-Hydroxyisopentyl-CoA hydro-lyase (EC 4.2.1.17), encoded by NZ_CP028918_1_3273665_3275830. KEGG R04137; MetaNetX MNXR97882.
- (S)-3-Hydroxydodecanoyl-CoA ⇌ H2O + (2E)-Dodecenoyl-CoA in the cytosol. (S)-3-Hydroxydodecanoyl-CoA hydro-lyase (EC 4.2.1.17), encoded by NZ_CP028918_1_3273665_3275830. KEGG R04170; MetaNetX MNXR97890.
- 2-methyl-3-hydroxy-butyryl-CoA ⇌ H2O + Tiglyl-CoA in the cytosol. (2S,3S)-3-Hydroxy-2-methylbutanoyl-CoA hydro-liase (EC 4.2.1.17), encoded by NZ_CP028918_1_3273665_3275830. KEGG R04204; MetaNetX MNXR97894.
- H2O + H+ + Tiglyl-CoA ⇌ 3-Hydroxy-2-methyl-butyryl-CoA in the cytosol. Enoyl-CoA-hydratase-1 (EC 4.2.1.17), encoded by NZ_CP028918_1_3273665_3275830.
- H2O + Methacrylyl-CoA ⇌ (S)-3-Hydroxyisobutyryl-CoA in the cytosol. (S)-3-Hydroxyisobutyryl-CoA hydro-lyase (EC 4.2.1.17), encoded by NZ_CP028918_1_3273665_3275830. MetaNetX MNXR97885.
- NAD + (S)-3-Hydroxyhexadecanoyl-CoA ⇌ H+ + NADH + 3-Oxopalmitoyl-CoA in the cytosol. (S)-3-Hydroxyhexadecanoyl-CoA:NAD+ oxidoreductase (EC 1.1.1.35), encoded by NZ_CP028918_1_3273665_3275830. KEGG R04737; MetaNetX MNXR100548.
- (S)-3-Hydroxyhexadecanoyl-CoA ⇌ H2O + (2E)-Hexadecenoyl-CoA in the cytosol. (S)-3-Hydroxyhexadecanoyl-CoA hydro-lyase (EC 4.2.1.17), encoded by NZ_CP028918_1_3273665_3275830. KEGG R04738; MetaNetX MNXR97892.
- NAD + (S)-3-Hydroxydodecanoyl-CoA ⇌ H+ + NADH + 3-Oxododecanoyl-CoA in the cytosol. (S)-3-Hydroxydodecanoyl-CoA:NAD+ oxidoreductase (EC 1.1.1.35), encoded by NZ_CP028918_1_3273665_3275830. KEGG R04741; MetaNetX MNXR100546.
- NAD + (S)-Hydroxydecanoyl-CoA ⇌ H+ + NADH + 3-Oxodecanoyl-CoA in the cytosol. (S)-Hydroxydecanoyl-CoA:NAD+ oxidoreductase (EC 1.1.1.35), encoded by NZ_CP028918_1_3273665_3275830. KEGG R04743; MetaNetX MNXR100545.
- (S)-Hydroxydecanoyl-CoA ⇌ H2O + (2E)-Decenoyl-CoA in the cytosol. (S)-Hydroxydecanoyl-CoA hydro-lyase (EC 4.2.1.17), encoded by NZ_CP028918_1_3273665_3275830. KEGG R04744; MetaNetX MNXR97889.
- NAD + (S)-Hydroxyoctanoyl-CoA ⇌ H+ + NADH + 3-Oxooctanoyl-CoA in the cytosol. (S)-Hydroxyoctanoyl-CoA:NAD+ oxidoreductase (EC 1.1.1.35), encoded by NZ_CP028918_1_3273665_3275830. KEGG R04745; MetaNetX MNXR100544.
- (S)-Hydroxyoctanoyl-CoA ⇌ H2O + (2E)-Octenoyl-CoA in the cytosol. (S)-Hydroxyoctanoyl-CoA hydro-lyase (EC 4.2.1.17), encoded by NZ_CP028918_1_3273665_3275830. KEGG R04746; MetaNetX MNXR97888.
- NAD + (S)-Hydroxyhexanoyl-CoA ⇌ H+ + NADH + 3-Oxohexanoyl-CoA in the cytosol. (S)-Hydroxyhexanoyl-CoA:NAD+ oxidoreductase (EC 1.1.1.35), encoded by NZ_CP028918_1_3273665_3275830. KEGG R04748; MetaNetX MNXR100543.
- (S)-Hydroxyhexanoyl-CoA ⇌ H2O + (2E)-Hexenoyl-CoA in the cytosol. (S)-Hydroxyhexanoyl-CoA hydro-lyase (EC 4.2.1.17), encoded by NZ_CP028918_1_3273665_3275830. KEGG R04749; MetaNetX MNXR97886.
- NAD + 3alpha,7alpha,24-Trihydroxy-5beta-cholestanoyl-CoA ⇌ H+ + NADH + 3alpha,7alpha-Dihydroxy-5beta-24-oxocholestanoyl-CoA in the cytosol. 3alpha,7alpha,24-trihydroxy-5beta-cholestanoyl-CoA:NAD+ oxidoreductase (EC 1.1.1.35), encoded by NZ_CP028918_1_3273665_3275830. KEGG R04810; MetaNetX MNXR109134.
- NAD + 3alpha,7alpha,12alpha,24-Tetrahydroxy-5beta-cholestanoyl-CoA ⇌ H+ + NADH + 3alpha,7alpha,12alpha-Trihydroxy-5beta-24-oxocholestanoyl-CoA in the cytosol. 3alpha,7alpha,12alpha,24-tetrahydroxy-5beta-cholestanoyl-CoA:NAD+ oxidoreductase (EC 1.1.1.35), encoded by NZ_CP028918_1_3273665_3275830. KEGG R04812; MetaNetX MNXR109136.
- NAD + (24R,25R)-3alpha,7alpha,12alpha,24-Tetrahydroxy-5beta-cholestan-26- oyl-CoA ⇌ H+ + NADH + 3alpha,7alpha,12alpha-Trihydroxy-5beta-24-oxocholestanoyl-CoA in the cytosol. 3alpha,7alpha,12alpha,24-tetrahydroxy-5beta-cholestanoyl-CoA:NAD+ oxidoreductase (EC 1.1.1.35), encoded by NZ_CP028918_1_3273665_3275830.
- NAD + (Hydroxymethylphenyl)succinyl-CoA ⇌ H+ + NADH + Benzoylsuccinyl-CoA in the cytosol. (3S)-3-Hydroxyacyl-CoA:NAD+ oxidoreductase (EC 1.1.1.35), encoded by NZ_CP028918_1_3273665_3275830. KEGG R05575; MetaNetX MNXR109693.
- H2O + cis-2-Methyl-5-isopropylhexa-2,5-dienoyl-CoA ⇌ 3-Hydroxy-2,6-dimethyl-5-methylene-heptanoyl-CoA in the cytosol. cis-2-Methyl-5-isopropylhexa-2,5-dienoyl-CoA hydro-lyase (EC 4.2.1.17), encoded by NZ_CP028918_1_3273665_3275830. KEGG R06411; MetaNetX MNXR110228.
- H2O + trans-2-Methyl-5-isopropylhexa-2,5-dienoyl-CoA ⇌ 3-Hydroxy-2,6-dimethyl-5-methylene-heptanoyl-CoA in the cytosol. trans-2-Methyl-5-isopropylhexa-2,5-dienoyl-CoA hydro-lyase (EC 4.2.1.17), encoded by NZ_CP028918_1_3273665_3275830. KEGG R06412; MetaNetX MNXR110229.
- H+ + NADH + 3-Oxoadipyl-CoA → NAD + (3S)-3-Hydroxyadipyl-CoA in the cytosol. (S)-3-hydroxyacyl-CoA:NAD+ oxidoreductase (EC 1.1.1.35), encoded by NZ_CP028918_1_3273665_3275830. KEGG R06941; MetaNetX MNXR100555.
- H2O + 5-Carboxy-2-pentenoyl-CoA ⇌ H+ + (3S)-3-Hydroxyadipyl-CoA in the cytosol. (3S)-3-hydroxyacyl-CoA hydro-lyase (EC 4.2.1.17), encoded by NZ_CP028918_1_3273665_3275830. MetaNetX MNXR110666.
- NAD + (S)-3-Hydroxyacyl-CoA ⇌ H+ + NADH + 3-Oxoacyl-CoA in the cytosol. (3S)-3-Hydroxyacyl-CoA:NAD+ oxidoreductase (EC 1.1.1.35), encoded by NZ_CP028918_1_3273665_3275830. KEGG R01778; MetaNetX MNXR100551.
- (S)-3-Hydroxyacyl-CoA ⇌ H2O + trans-2-Enoyl-CoA in the cytosol. (3S)-3-Hydroxyacyl-CoA hydro-lyase (EC 4.2.1.17), encoded by NZ_CP028918_1_3273665_3275830. KEGG R02685; MetaNetX MNXR107667.
- (R)-3-Hydroxyacyl-CoA ⇌ H2O + cis-2,3-Dehydroacyl-CoA in the cytosol. (3R)-3-Hydroxyacyl-CoA hydro-lyase (EC 4.2.1.17), encoded by NZ_CP028918_1_3273665_3275830. KEGG R03224; MetaNetX MNXR108030.
- H+ + NADH + 3-Oxotetradecanoyl-CoA → NAD + (S)-3-Hydroxytetradecanoyl-CoA in the cytosol. (S)-3-Hydroxytetradecanoyl-CoA:NAD+ oxidoreductase (EC 1.1.1.35), encoded by NZ_CP028918_1_3273665_3275830. KEGG R04739; MetaNetX MNXR100547.
- (S)-3-Hydroxytetradecanoyl-CoA ⇌ H2O + (2E)-Tetradecenoyl-CoA in the cytosol. (S)-3-Hydroxytetradecanoyl-CoA hydro-lyase (EC 4.2.1.17), encoded by NZ_CP028918_1_3273665_3275830. KEGG R04740; MetaNetX MNXR97891.
- 3-Hydroxy-OPC8-CoA ⇌ H2O + trans-2-Enoyl-OPC8-CoA in the cytosol. rxn07679 (EC 4.2.1.17), encoded by NZ_CP028918_1_3273665_3275830. KEGG R07889; MetaNetX MNXR111472.
- NAD + 3-Hydroxy-OPC8-CoA ⇌ H+ + NADH + 3-Oxo-OPC8-CoA in the cytosol. rxn07680 (EC 1.1.1.35), encoded by NZ_CP028918_1_3273665_3275830. KEGG R07890; MetaNetX MNXR111473.
- 3-Hydroxy-OPC6-CoA ⇌ H2O + trans-2-Enoyl-OPC6-CoA in the cytosol. rxn07683 (EC 4.2.1.17), encoded by NZ_CP028918_1_3273665_3275830. KEGG R07893; MetaNetX MNXR111476.
- NAD + 3-Hydroxy-OPC6-CoA ⇌ H+ + NADH + 3-Oxo-OPC6-CoA in the cytosol. rxn07684 (EC 1.1.1.35), encoded by NZ_CP028918_1_3273665_3275830. KEGG R07894; MetaNetX MNXR111477.
- 3-Hydroxy-OPC4-CoA ⇌ H2O + trans-2-Enoyl-OPC4-CoA in the cytosol. rxn07687 (EC 4.2.1.17), encoded by NZ_CP028918_1_3273665_3275830. KEGG R07897; MetaNetX MNXR111480.
- NAD + 3-Hydroxy-OPC4-CoA ⇌ H+ + NADH + 3-Oxo-OPC4-CoA in the cytosol. rxn07688 (EC 1.1.1.35), encoded by NZ_CP028918_1_3273665_3275830. KEGG R07898; MetaNetX MNXR111481.
- H2O + (2E)-5-Methylhexa-2,4-dienoyl-CoA ⇌ 3-Hydroxy-5-methylhex-4-enoyl-CoA in the cytosol. 3-hydroxy-5-methylhex-4-enoyl-CoA hydro-lyase (EC 4.2.1.17), encoded by NZ_CP028918_1_3273665_3275830. KEGG R08093; MetaNetX MNXR111672.
- NAD + 3-Hydroxy-5-methylhex-4-enoyl-CoA ⇌ H+ + NADH + 5-Methyl-3-oxo-4-hexenoyl-CoA in the cytosol. 3-hydroxy-5-methylhex-4-enoyl-CoA:NAD+ oxidoreductase (EC 1.1.1.35), encoded by NZ_CP028918_1_3273665_3275830. KEGG R08094; MetaNetX MNXR111673.
- (S)-3-Hydroxyoctadecanoyl-CoA ⇌ H2O + (2E)-Octadecenoyl-CoA in the cytosol. 3-hydroxyacyl-CoA dehydratase (3-hydroxyoctadecanoyl-CoA) (EC 4.2.1.17), encoded by NZ_CP028918_1_3273665_3275830.
- NAD + (S)-3-Hydroxyoctadecanoyl-CoA → H+ + NADH + 3-Oxostearoyl-CoA in the cytosol. 3-hydroxyacyl-CoA dehydrogenase (3-oxooctadecanoyl-CoA) (EC 1.1.1.35), encoded by NZ_CP028918_1_3273665_3275830.
- H2O + H+ + Methacrylyl-CoA ⇌ 3-Hydroxyisobutyryl-CoA in the cytosol. Enoyl-CoA hydratase (EC 4.2.1.17), encoded by NZ_CP028918_1_3273665_3275830.
- NAD + (2R)-3-hydroxy-2-methylpropanoate ⇌ H+ + NADH + (2S)-2-methyl-3-oxopropanoate in the cytosol. 3-Hydroxy-2-methylpropanoate:NAD+ oxidoreductase (EC 1.1.1.35), encoded by NZ_CP028918_1_3273665_3275830.